Path2Models BMID000000141289: Glycerophospholipid metabolism
Organism: Alteromonas macleodii (strain DSM 17117 / Deep ecotype)
23 reactions and 16 genes.
The model assigns no subsystems; reactions are grouped by the KEGG pathway of their KEGG reaction, so a group may be only a fragment of its pathway. Arrows are two-way because the pipeline did not curate directions.

reaction | equation | compartment | EC | gene rule | PMID
Phosphatidylserine 1-acylhydrolase | H2O + 3-sn-phosphatidyl-L-serine <=> 2-acyl-sn-glycero-3-phosphoserine + fatty acid anion | intracellular | 3.1.1.32 | MADE_1005285 or MADE_1012790 | -
Phosphatidylcholine 1-acylhydrolase | H(+) + 2-acylglycerophosphocholine + fatty acid anion <=> H(+) + a 1,2-diacyl-sn-glycero-3-phosphocholine + H2O | intracellular | 3.1.1.32 | MADE_1005285 or MADE_1012790 | -
Phosphatidylcholine 2-acylhydrolase | H(+) + fatty acid anion + 1-acylglycerophosphocholine <=> H(+) + a 1,2-diacyl-sn-glycero-3-phosphocholine + H2O | intracellular | 3.1.1.4 | MADE_1005285 or MADE_1012790 | -
Phosphatidylethanolamine 2-acylhydrolase | H2O + sn-glycero-3-phosphoethanolamine zwitterion <=> H(+) + fatty acid anion + 1-acyl-sn-glycero-3-phosphoethanolamine | intracellular | 3.1.1.4 | MADE_1005285 or MADE_1012790 | -
Phosphatidylethanolamine 1-acylhydrolase | H2O + sn-glycero-3-phosphoethanolamine zwitterion <=> H(+) + fatty acid anion + 2-acyl-sn-glycero-3-phosphoethanolamine | intracellular | 3.1.1.32 | MADE_1005285 or MADE_1012790 | -
1-Acyl-sn-glycero-3-phosphoethanolamine aldehydohydrolase | H2O + 1-acyl-sn-glycero-3-phosphoethanolamine <=> H(+) + sn-glycero-3-phosphoethanolamine zwitterion + fatty acid anion | intracellular | 3.1.1.5 | MADE_1002690 | -
L-2-Lysophosphatidylethanolamine aldehydohydrolase | H2O + 2-acyl-sn-glycero-3-phosphoethanolamine <=> sn-glycero-3-phosphoethanolamine zwitterion + fatty acid anion | intracellular | 3.1.1.5 | MADE_1002690 | -
R02744 | H2O + 2-acylglycerophosphocholine <=> H(+) + L-alpha-glycerophosphocholine + fatty acid anion | intracellular | 3.1.1.5 | MADE_1002690 | -
1-Acyl-sn-glycero-3-phosphocholine acylhydrolase | H2O + 1-acylglycerophosphocholine <=> L-alpha-glycerophosphocholine + fatty acid anion | intracellular | 3.1.1.4, 3.1.1.5 | MADE_1002690 | -
sn-Glycero-3-phosphocholine glycerophosphohydrolase | H2O + L-alpha-glycerophosphocholine <=> H(+) + sn-glycerol 3-phosphate(2-) + choline | intracellular | 3.1.4.2, 3.1.4.46 | MADE_1002740 or MADE_1006605 | -
acyl-CoA:sn-glycerol-3-phosphate 1-O-acyltransferase | CoA + 1-acyl-sn-glycerol 3-phosphate <=> acyl-CoA + sn-glycerol 3-phosphate(2-) | intracellular | 2.3.1.15 | MADE_1003795 or MADE_1008685 or MADE_1011365 | -
acyl-CoA:1-acyl-sn-glycerol-3-phosphate 2-O-acyltransferase | a 1,2-diacylglycerol-3-phosphate + CoA <=> 1-acyl-sn-glycerol 3-phosphate + acyl-CoA | intracellular | 2.3.1.51 | MADE_1016010 | -
sn-Glycero-3-phosphoethanolamine glycerophosphohydrolase | H2O + sn-glycero-3-phosphoethanolamine zwitterion <=> H(+) + ethanolamine + sn-glycerol 3-phosphate(2-) | intracellular | 3.1.4.2, 3.1.4.46 | MADE_1002740 or MADE_1006605 | -
L-1-phosphatidylethanolamine:L-serine phosphatidyltransferase | ethanolamine + 3-sn-phosphatidyl-L-serine <=> sn-glycero-3-phosphoethanolamine zwitterion + L-serine | intracellular | 2.7.8.29 | MADE_1002750 | -
Phsophatidyl-L-serine carboxy-lyase | H(+) + 3-sn-phosphatidyl-L-serine <=> CO(2) + sn-glycero-3-phosphoethanolamine zwitterion | intracellular | 4.1.1.65 | MADE_1002750 | -
sn-Glycerol-3-phosphate:NAD+ 2-oxidoreductase | H(+) + NADH(2-) + glycerone phosphate <=> sn-glycerol 3-phosphate(2-) + NAD(+) | intracellular | 1.1.1.261, 1.1.1.8, 1.1.1.94 | MADE_1002705 | -
sn-Glycerol-3-phosphate:NADP+ 2-oxidoreductase | H(+) + NADPH + glycerone phosphate <=> NADP(+) + sn-glycerol 3-phosphate(2-) | intracellular | 1.1.1.261, 1.1.1.94 | MADE_1002705 | -
sn-Glycerol-3-phosphate:(acceptor) 2-oxidoreductase | H(+) + sn-glycerol 3-phosphate(2-) + FAD <=> H(+) + FADH2 + glycerone phosphate | intracellular | 1.1.5.3, 1.1.99.5 | MADE_1001195 | -
Phosphatidylglycerophosphate phosphohydrolase | H2O + 3-(3-sn-phosphatidyl)-sn-glycerol 1-phosphate <=> sn-glycerol 3-phosphate(2-) + phosphate | intracellular | 3.1.3.27 | MADE_1012420 | -
CTP:phosphatidate cytidyltransferase | H(+) + diphosphate(3-) + a CDP-diacylglycerol <=> H(+) + a 1,2-diacylglycerol-3-phosphate + CTP(3-) | intracellular | 2.7.7.41 | MADE_1005345 | -
ATP:1,2-diacylglycerol 3-phosphotransferase | H(+) + a 1,2-diacylglycerol-3-phosphate + ADP <=> ATP + 1,2-diacyl-sn-glycerol | intracellular | 2.7.1.107 | MADE_1001830 or MADE_1010370 | -
1,2-diacyl-sn-glycerol 3-phosphate phosphohydrolase | 1,2-diacyl-sn-glycerol + phosphate <=> a 1,2-diacylglycerol-3-phosphate + H2O | intracellular | 3.1.3.4, 3.1.3.81 | MADE_1001830 or MADE_1010370 | -
CTP:1,2-diacyl-sn-glycerol 3-phosphotransferase | H(+) + a 1,2-diacylglycerol-3-phosphate + CDP <=> 1,2-diacyl-sn-glycerol + CTP(3-) | intracellular | 2.7.1.174 | MADE_1001830 or MADE_1010370 | -